congenital intrinsic factor deficiency
Mus musculus, Rat Genome Database disease ontology annotations

A vitamin B12 deficiency that is characterized by megaloblastic anemia due to the absence of gastric intrinsic factor which results in abnormal vitamin B12 absorption.

Identifier: DOID:0050734
Synonyms: congenital pernicious anemia, due to defect of intrinsic factor; hereditary intrinsic factor deficiency; IFD; intrinsic factor deficiency
Parent terms: is a vitamin B12 deficiency; is a physical disorder; is a pernicious anemia
Evidence codes: ISO sequence orthology

Genes annotated directly (1):
- Cblif (cobalamin binding intrinsic factor): ISO from CTD; ISO from OMIM; ISO from ClinVar PMID:14576042; 1 more
